# Phospholipase D signaling pathway - Cavia porcellus (domestic guinea pig)
KEGG pathway cpoc04072
Organism: Cavia porcellus (domestic guinea pig) (Eukaryotes > Animals > Mammals > Rodents)
The steps and any description are KEGG's general ones. This genome's genes are matched to them by orthology.
Class: Environmental Information Processing > Signal transduction

Phospholipase D (PLD) is an essential enzyme responsible for the production of the lipid second messenger phosphatidic acid (PA), which is involved in fundamental cellular processes, including membrane trafficking, actin cytoskeleton remodeling, cell proliferation and cell survival. PLD activity can be stimulated by a large number of cell surface receptors and is elaborately regulated by intracellular factors, including protein kinase C isoforms, small GTPases of the ARF, Rho and Ras families and the phosphoinositide, phosphatidylinositol 4,5-bisphosphate (PIP2). The PLD-produced PA activates signaling proteins and acts as a node within the membrane to which signaling proteins translocate. Several signaling proteins, including Raf-1 and mTOR, directly bind PA to mediate translocation or activation, respectively.

## Interactions and regulation (reference wiring, genes placed by orthology)
* Egf activates Egfr group (Egfr, Pdgfra, Pdgfrb, Kit, Insr).
* Egfr group activates Grb2, Shc1 group (Shc1, Shc2, Shc3, Shc4), Gab1/Gab2, Ptpn11 and Pik3cd group (Pik3cd, Pik3cb, Pik3ca, Pik3r1, Pik3r2, Pik3r3).
* Shc1 group activates Sos1/Sos2.
* Sos1/Sos2 activates Hras group (Hras, Kras, Nras, Mras, Rras, Rras2).
* Hras group activates Ralgds.
* Ralgds activates Rala/Ralb.
* Rala/Ralb activates Pld2/Pld1.
* Pld2/Pld1 activates Phosphatidate.
* Phosphatidate activates Mtor, Sphk1/Sphk2, Raf1 and Pip5k1a/Pip5k1c/Pip5k1b.
* Raf1 activates Map2k1/Map2k2 by phosphorylation.
* Map2k1/Map2k2 activates Mapk1/Mapk3 by phosphorylation.
* Sphk1/Sphk2 activates Sphingosine 1-phosphate.
* Pip5k1a/Pip5k1c/Pip5k1b activates 1-Phosphatidyl-D-myo-inositol 4,5-bisphosphate.
* 1-Phosphatidyl-D-myo-inositol 4,5-bisphosphate activates Pld2/Pld1.
* Grb2 activates Sos1/Sos2.
* Ptpn11 activates Sos1/Sos2.
* Gab1/Gab2 activates Sos1/Sos2.
* Pik3cd group activates Phosphatidylinositol-3,4,5-trisphosphate.
* Phosphatidylinositol-3,4,5-trisphosphate activates Akt1/Akt2/Akt3, Arf1/Arf6/100729438 [ARF1_2] and Rhoa.
* Akt1/Akt2/Akt3 inhibits Tsc1/Tsc2 by phosphorylation.
* Tsc1/Tsc2 inhibits Rheb.
* Rheb activates Mtor.
* Rhoa activates Pld2/Pld1.
* Arf1/Arf6/100729438 [ARF1_2] activates Pld2/Pld1.
* Pdgfb/Pdgfd/Pdgfc activates Egfr group.
* Kitlg activates Egfr group.
* Ins activates Egfr group.
* Plcg1/Plcg2 activates D-myo-Inositol 1,4,5-trisphosphate and Diacylglycerol.
* Diacylglycerol activates Prkca.
* Prkca activates Pld2/Pld1.
* F2 activates Agtr1 group (Agtr1, F2r, Grm1, Grm2, Grm3, Grm4, Grm5, Grm6, Grm7, Grm8, Avpr1a, Avpr1b, Avpr2, Lpar1, Lpar2, Lpar3, Lpar5, Lpar6, Ptgfr, Cxcr1, Cxcr2).
* Agtr1 group indirectly activates Plcb2 group (Plcb2, Plcb3, Plcb4, Plcb1).
* Agtr1 group activates Gna12, Gna13 and 100732158 [GNAS]/100732436 [GNAS].
* Gna12 activates Ptk2b.
* Ptk2b activates Rhoa.
* Plcb2 group activates Diacylglycerol.
* 100732158 [GNAS]/100732436 [GNAS] activates Adcy1 group (Adcy1, Adcy2, Adcy3, Adcy4, Adcy5, Adcy6, Adcy7, Adcy8, Adcy9).
* Adcy1 group activates 3',5'-Cyclic AMP.
* 3',5'-Cyclic AMP activates Rapgef3/Rapgef4.
* Rapgef3/Rapgef4 activates Rras/Rras2.
* Rras/Rras2 activates Pld2/Pld1.
* Gna13 activates Pik3cg/Pik3r6/Pik3r5.
* Pik3cg/Pik3r6/Pik3r5 activates Phosphatidylinositol-3,4,5-trisphosphate.
* Phosphatidylinositol-3,4,5-trisphosphate activates Cyth3 group (Cyth3, Cyth4, Cyth1, Cyth2).
* Cyth3 group activates Arf1/100729438 [ARF1_2].
* Arf1/100729438 [ARF1_2] activates Pld2/Pld1.
* Agt activates Agtr1 group.
* Fcer1a/Ms4a2/Fcer1g activates Fyn and Syk.
* Fyn activates Gab2 by phosphorylation.
* Gab2 activates Pik3cd group.
* Syk activates Gab2 by phosphorylation.
* Avp activates Agtr1 group.
* Prostaglandin F2alpha activates Agtr1 group.
* 1-Acyl-sn-glycerol 3-phosphate activates Agtr1 group.
* L-Glutamate activates Agtr1 group.
* Cxcl8 activates Agtr1 group.

## Genes
* Pip5k1a (100715277): phosphatidylinositol 4-phosphate 5-kinase type-1 alpha isoform X2 [K00889; EC 2.7.1.68]
* Pip5k1c (100717867): phosphatidylinositol 4-phosphate 5-kinase type-1 gamma isoform X1 [K00889; EC 2.7.1.68]
* Pip5k1b (100728992): phosphatidylinositol 4-phosphate 5-kinase type-1 beta [K00889; EC 2.7.1.68]
* Dgkk (100713423): diacylglycerol kinase kappa [K00901; EC 2.7.1.107]
* Dgkb (100719783): LOW QUALITY PROTEIN: diacylglycerol kinase beta [K00901; EC 2.7.1.107]
* Dgka (100721358): diacylglycerol kinase alpha isoform X1 [K00901; EC 2.7.1.107]
* Dgki (100722467): LOW QUALITY PROTEIN: diacylglycerol kinase iota [K00901; EC 2.7.1.107]
* Dgkg (100728276): diacylglycerol kinase gamma isoform X1 [K00901; EC 2.7.1.107]
* Dgkq (100731359): diacylglycerol kinase theta isoform X1 [K00901; EC 2.7.1.107]
* Dgkd (100731863): diacylglycerol kinase delta isoform X3 [K00901; EC 2.7.1.107]
* Dgke (100733591): diacylglycerol kinase epsilon [K00901; EC 2.7.1.107]
* Dgkz (100735439): diacylglycerol kinase zeta isoform X6 [K00901; EC 2.7.1.107]
* Dgkh (100736151): diacylglycerol kinase eta isoform X1 [K00901; EC 2.7.1.107]
* Pik3cd (100720622): phosphatidylinositol 4,5-bisphosphate 3-kinase catalytic subunit delta isoform isoform X1 [K00922; EC 2.7.1.153]
* Pik3cb (100727986): phosphatidylinositol 4,5-bisphosphate 3-kinase catalytic subunit beta isoform [K00922; EC 2.7.1.153]
* Pik3ca (100735084): LOW QUALITY PROTEIN: phosphatidylinositol 4,5-bisphosphate 3-kinase catalytic subunit alpha isoform [K00922; EC 2.7.1.153]
* Plpp1 (100135603): phospholipid phosphatase 1 [K01080; EC 3.1.3.4, 3.1.3.113, 3.1.3.114, 3.1.3.115]
* Plpp3 (100713443): phospholipid phosphatase 3 [K01080; EC 3.1.3.4, 3.1.3.113, 3.1.3.114, 3.1.3.115]
* Plpp2 (100734582): phospholipid phosphatase 2 [K01080; EC 3.1.3.4, 3.1.3.113, 3.1.3.114, 3.1.3.115]
* Pld2 (100721224): phospholipase D2 isoform X1 [K01115; EC 3.1.4.4]
* Pld1 (100734216): LOW QUALITY PROTEIN: phospholipase D1 [K01115; EC 3.1.4.4]
* Plcg1 (100716986): 1-phosphatidylinositol 4,5-bisphosphate phosphodiesterase gamma-1 [K01116; EC 3.1.4.11]
* F2 (100725988): prothrombin isoform X3 [K01313; EC 3.4.21.5]
* Dnm1 (100725033): dynamin-1 isoform X7 [K01528; EC 3.6.5.5]
* Dnm3 (100734088): dynamin-3 [K01528; EC 3.6.5.5]
* Pik3r1 (100730242): LOW QUALITY PROTEIN: phosphatidylinositol 3-kinase regulatory subunit alpha [K02649]
* Pik3r2 (100734044): phosphatidylinositol 3-kinase regulatory subunit beta [K02649]
* Pik3r3 (100734206): phosphatidylinositol 3-kinase regulatory subunit gamma isoform X1 [K02649]
* Prkca (100713627): protein kinase C alpha type [K02677; EC 2.7.11.13]
* Hras (100735038): GTPase HRas isoform X1 [K02833]
* Sos1 (100721165): LOW QUALITY PROTEIN: son of sevenless homolog 1 [K03099]
* Sos2 (100726398): son of sevenless homolog 2 [K03099]
* F2r (100719323): proteinase-activated receptor 1 [K03914]
* Agtr1 (100192325): type-1 angiotensin II receptor [K04166]
* Cxcr1 (100379619): C-X-C chemokine receptor type 1 [K04175]
* Avpr1a (100733909): vasopressin V1a receptor isoform X1 [K04226]
* Avpr1b (100717018): vasopressin V1b receptor [K04227]
* Avpr2 (100712605): arginine vasopressin receptor 2 [K04228]
* Ptgfr (100735880): prostaglandin F2-alpha receptor [K04262]
* Lpar6 (101787985): lysophosphatidic acid receptor 6 [K04273]
* Lpar1 (100715007): lysophosphatidic acid receptor 1 isoform X1 [K04289]
* Lpar2 (100719671): lysophosphatidic acid receptor 2 [K04291]
* Lpar3 (100730869): lysophosphatidic acid receptor 3 [K04294]
* Gna12 (100726202): guanine nucleotide-binding protein subunit alpha-12 [K04346]
* Rapgef4 (100730964): rap guanine nucleotide exchange factor 4 isoform X1 [K04351]
* Egf (100714471): pro-epidermal growth factor isoform X1 [K04357]
* Egfr (100725363): epidermal growth factor receptor [K04361; EC 2.7.10.1]
* Pdgfra (100726209): platelet-derived growth factor receptor alpha [K04363; EC 2.7.10.1]
* Grb2 (100715453): growth factor receptor-bound protein 2 [K04364]
* Raf1 (100720110): RAF proto-oncogene serine/threonine-protein kinase isoform X2 [K04366; EC 2.7.11.1]
* Map2k1 (100712888): dual specificity mitogen-activated protein kinase kinase 1 isoform X2 [K04368; EC 2.7.12.2]
* Map2k2 (100728923): dual specificity mitogen-activated protein kinase kinase 2 [K04369; EC 2.7.12.2]
* Mapk1 (100715180): mitogen-activated protein kinase 1 [K04371; EC 2.7.11.24]
* Mapk3 (100725692): mitogen-activated protein kinase 3 [K04371; EC 2.7.11.24]
* Akt1 (100714724): RAC-alpha serine/threonine-protein kinase [K04456; EC 2.7.11.1]
* Akt2 (100719925): RAC-beta serine/threonine-protein kinase [K04456; EC 2.7.11.1]
* Akt3 (100724315): LOW QUALITY PROTEIN: RAC-gamma serine/threonine-protein kinase [K04456; EC 2.7.11.1]
* Rhoa (100733542): transforming protein RhoA [K04513]
* Ins (100379579): insulin precursor [K04526]
* Insr (100718484): insulin receptor isoform X1 [K04527; EC 2.7.10.1]
* Grm1 (100730891): metabotropic glutamate receptor 1 [K04603]
* Grm5 (100714109): metabotropic glutamate receptor 5 [K04604]
* Grm2 (100720736): metabotropic glutamate receptor 2 [K04605]
* Grm3 (100731837): metabotropic glutamate receptor 3 [K04606]
* Grm4 (100727790): metabotropic glutamate receptor 4 [K04607]
* Grm6 (100722389): metabotropic glutamate receptor 6 [K04608]
* Grm7 (100715331): metabotropic glutamate receptor 7 isoform X1 [K04609]
* Grm8 (100725321): LOW QUALITY PROTEIN: metabotropic glutamate receptor 8 [K04610]
* 100732158: guanine nucleotide-binding protein G(s) subunit alpha [K04632]
* 100732436: guanine nucleotide-binding protein G(s) subunit alpha [K04632]
* Gna13 (100730887): LOW QUALITY PROTEIN: guanine nucleotide-binding protein subunit alpha-13 [K04639]
* Sphk1 (100727266): sphingosine kinase 1 [K04718; EC 2.7.1.91]
* Sphk2 (100730608): sphingosine kinase 2 isoform X1 [K04718; EC 2.7.1.91]
* Cxcr2 (100379569): C-X-C chemokine receptor type 2 [K05050]
* Pdgfrb (100726506): platelet-derived growth factor receptor beta isoform X2 [K05089; EC 2.7.10.1]
* Kit (100726397): mast/stem cell growth factor receptor Kit [K05091; EC 2.7.10.1]
* Avp (100716009): arginine vasopressin [K05242]
* Pdgfd (100713757): platelet-derived growth factor D isoform X1 [K05450]
* Pdgfc (100722571): platelet-derived growth factor C [K05450]
* Kitlg (100721734): kit ligand isoform X1 [K05461]
* Fyn (100728124): tyrosine-protein kinase Fyn isoform X1 [K05703; EC 2.7.10.2]
* Syk (100716985): tyrosine-protein kinase SYK isoform X1 [K05855; EC 2.7.10.2]
* Plcb2 (100714143): 1-phosphatidylinositol 4,5-bisphosphate phosphodiesterase beta-2 isoform X4 [K05858; EC 3.1.4.11]
* Plcb3 (100727662): 1-phosphatidylinositol 4,5-bisphosphate phosphodiesterase beta-3 isoform X1 [K05858; EC 3.1.4.11]
* Plcb4 (100729394): 1-phosphatidylinositol 4,5-bisphosphate phosphodiesterase beta-4 isoform X1 [K05858; EC 3.1.4.11]
* Plcb1 (100730572): 1-phosphatidylinositol 4,5-bisphosphate phosphodiesterase beta-1 isoform X1 [K05858; EC 3.1.4.11]
* Plcg2 (100726796): 1-phosphatidylinositol 4,5-bisphosphate phosphodiesterase gamma-2 isoform X2 [K05859; EC 3.1.4.11]
* Ptk2b (100734027): protein-tyrosine kinase 2-beta isoform X1 [K05871; EC 2.7.10.2]
* Shc1 (100734561): SHC-transforming protein 1 isoform X2 [K06279]
* Mtor (100724938): serine/threonine-protein kinase mTOR [K07203; EC 2.7.11.1]
* Tsc1 (100732297): hamartin [K07206]
* Tsc2 (100731690): tuberin isoform X1 [K07207]
* Rheb (100734252): GTP-binding protein Rheb [K07208]
* Ptpn11 (100732797): LOW QUALITY PROTEIN: tyrosine-protein phosphatase non-receptor type 11 [K07293; EC 3.1.3.48]
* Kras (100716262): GTPase KRas isoform X3 [K07827]
* Nras (100135584): GTPase NRas [K07828]
* Rras (100725452): ras-related protein R-Ras [K07829]
* Rras2 (100730714): ras-related protein R-Ras2 [K07830]
* Mras (100731678): ras-related protein M-Ras isoform X1 [K07831]
* Rala (100718312): ras-related protein Ral-A isoform X2 [K07834]
* Ralb (100715093): ras-related protein Ral-B [K07835]
* Arf1 (100716295): ADP-ribosylation factor 1 [K07937]
* 100729438: LOW QUALITY PROTEIN: ADP-ribosylation factor 2-like [K07937]
* Arf6 (100726124): ADP-ribosylation factor 6 [K07941]
* Fcer1g (100713546): high affinity immunoglobulin epsilon receptor subunit gamma [K07983]
* Rapgef3 (100723672): rap guanine nucleotide exchange factor 3 [K08014]
* Adcy1 (100715672): adenylate cyclase type 1 [K08041; EC 4.6.1.1]
* Adcy2 (100731999): adenylate cyclase type 2 isoform X1 [K08042; EC 4.6.1.1]
* Adcy3 (100725667): adenylate cyclase type 3 [K08043; EC 4.6.1.1]
* Adcy4 (100715532): adenylate cyclase type 4 [K08044; EC 4.6.1.1]
* Adcy5 (100714732): adenylate cyclase type 5 isoform X1 [K08045; EC 4.6.1.1]
* Adcy6 (100731224): adenylate cyclase type 6 isoform X1 [K08046; EC 4.6.1.1]
* Adcy7 (100726699): adenylate cyclase type 7 [K08047; EC 4.6.1.1]
* Adcy8 (100722340): adenylate cyclase type 8 isoform X1 [K08048; EC 4.6.1.1]
* Adcy9 (100717226): adenylate cyclase type 9 isoform X2 [K08049; EC 4.6.1.1]
* Fcer1a (100719032): high affinity immunoglobulin epsilon receptor subunit alpha [K08089]
* Ms4a2 (100715296): high affinity immunoglobulin epsilon receptor subunit beta [K08090]
* Gab2 (100732375): GRB2-associated-binding protein 2 [K08091]
* Lpar5 (100735335): lysophosphatidic acid receptor 5 [K08390]
* Ralgds (100722725): ral guanine nucleotide dissociation stimulator isoform X2 [K08732]
* Gab1 (100730023): GRB2-associated-binding protein 1 isoform X4 [K09593]
* Agt (100724950): angiotensinogen [K09821]
* Cxcl8 (100379599): interleukin-8 precursor [K10030]
* Agpat1 (100713674): 1-acyl-sn-glycerol-3-phosphate acyltransferase alpha [K13509; EC 2.3.1.51]
* Agpat2 (100725130): 1-acyl-sn-glycerol-3-phosphate acyltransferase beta [K13509; EC 2.3.1.51]
* Agpat3 (100719295): 1-acyl-sn-glycerol-3-phosphate acyltransferase gamma [K13523; EC 2.3.1.51, 2.3.1.-]
* Agpat4 (100732088): 1-acyl-sn-glycerol-3-phosphate acyltransferase delta [K13523; EC 2.3.1.51, 2.3.1.-]
* Pla2g4a (100715719): cytosolic phospholipase A2 isoform X1 [K16342; EC 3.1.1.4]
* Pla2g4e (100721732): cytosolic phospholipase A2 epsilon [K16342; EC 3.1.1.4]
* Pla2g4d (100734841): cytosolic phospholipase A2 delta [K16342; EC 3.1.1.4]
* Pla2g4f (100735123): cytosolic phospholipase A2 zeta [K16342; EC 3.1.1.4]
* Pdgfb (100731469): platelet-derived growth factor subunit B isoform X4 [K17386]
* Shc2 (100723025): SHC-transforming protein 2 [K17447]
* Shc3 (100732336): SHC-transforming protein 3 [K17448]
* Shc4 (100717842): SHC-transforming protein 4 [K17449]
* Cyth3 (100718209): cytohesin-3 [K18441]
* Cyth4 (100720523): cytohesin-4 isoform X1 [K18441]
* Cyth1 (100725624): cytohesin-1 isoform X1 [K18441]
* Cyth2 (100731442): cytohesin-2 isoform X2 [K18441]
* Agpat5 (100720934): 1-acyl-sn-glycerol-3-phosphate acyltransferase epsilon [K19007; EC 2.3.1.51]
* Pik3cg (100725386): phosphatidylinositol 4,5-bisphosphate 3-kinase catalytic subunit gamma isoform [K21289; EC 2.7.1.153]
* Pik3r6 (100729521): phosphoinositide 3-kinase regulatory subunit 6 isoform X1 [K21290]
* Pik3r5 (100729793): phosphoinositide 3-kinase regulatory subunit 5 [K21290]
* Dnm2 (100717689): dynamin-2 isoform X5 [K23484; EC 3.6.5.5]
